MapMan bin: protein > synthesis > ribosome biogenesis > assembly factors > DExD-box helicases;DNA > synthesis/chromatin structure;RNA > processing > RNA helicase
Species: Chlamydomonas reinhardtii
Database: MapMan bin assignment (MapMan 3, JGI v5.5)
Parent bin: protein > synthesis > ribosome biogenesis > assembly factors > DExD-box helicases;DNA > synthesis/chromatin structure;RNA > processing

Genes assigned to this bin (1):
- CHLRE_10g420900v5 (uncharacterized protein)
